major CHO metabolism > degradation
Eucalyptus grandis, MapMan bin assignment (MapMan 3, Phytozome 201)

Identifier: 2.2
Parent bin: major CHO metabolism
Child terms with annotated genes: major CHO metabolism > degradation > sucrose (41); major CHO metabolism > degradation > starch (25)

major CHO metabolism > degradation > sucrose (41):
XM_030635784.1, EUGRSUZ_F01010, XM_030645014.1, LOC104437852, EUGRSUZ_C00569, EUGRSUZ_A02851, EUGRSUZ_B01577, EUGRSUZ_L03071, LOC104424366, XM_030625514.1, LOC104421280, LOC104443226, LOC104456736, LOC104425866, fructose, LOC104449974, LOC104419219, EUGRSUZ_H03515, LOC104440059, XM_030632959.1, EUGRSUZ_B03711, LOC104439047, LOC104440058, LOC104414686, LOC104454110,
EUGRSUZ_L03070, LOC104436555, LOC104438216, LOC120292676, EUGRSUZ_K00816, LOC104449112, LOC104426782, LOC104437966, LOC104422202, XM_030632823.1, EUGRSUZ_H03496, XM_030624002.1, glucose, LOC104440060, LOC104437851, LOC104436225

major CHO metabolism > degradation > starch (25):
EUGRSUZ_F01533, EUGRSUZ_G00330, EUGRSUZ_G00331, isomaltose, LOC104414162, LOC104414396, LOC104415036, LOC104425401, LOC104426382, LOC104432669, LOC104433395, LOC104443442, LOC104444213, LOC104444215, LOC104449328, LOC104450621, LOC104453978, LOC104454126, LOC104454143, maltose, maltotriose, starch (total), XM_030626485.1, XM_030627999.1, XM_030633545.1
